Pathway: Glycine, serine and threonine metabolism - Streptomyces seoulensis
KEGG pathway sseo00260
Organism: Streptomyces seoulensis (Prokaryotes > Bacteria > Actinomycetota > Streptomyces)
Projected from a reference pathway through KEGG orthologs, so not all of it need apply to this organism.
Class: Metabolism > Amino acid metabolism

## Threonine biosynthesis, aspartate => homoserine => threonine (module M00018, complete in this genome)
1. L-Aspartate => 4-Phospho-L-aspartate. ATP + L-Aspartate <=> ADP + 4-Phospho-L-aspartate (R00480, EC 2.7.2.4). Catalysed by aspartate kinase: D0Z67_15650.
2. 4-Phospho-L-aspartate => L-Aspartate 4-semialdehyde. L-Aspartate 4-semialdehyde + Orthophosphate + NADP+ <=> 4-Phospho-L-aspartate + NADPH + H+ (R02291, EC 1.2.1.11). Catalysed by aspartate-semialdehyde dehydrogenase: D0Z67_09610, D0Z67_15655.
3. L-Aspartate 4-semialdehyde <=> L-Homoserine. L-Homoserine + NAD+ <=> L-Aspartate 4-semialdehyde + NADH + H+ (R01773, EC 1.1.1.3). Catalysed by homoserine dehydrogenase: D0Z67_19935. Alternatively: L-Homoserine + NADP+ <=> L-Aspartate 4-semialdehyde + NADPH + H+ (R01775, EC 1.1.1.3). Catalysed by homoserine dehydrogenase: D0Z67_19935.
4. L-Homoserine => O-Phospho-L-homoserine. ATP + L-Homoserine <=> ADP + O-Phospho-L-homoserine (R01771, EC 2.7.1.39). Catalysed by homoserine kinase: D0Z67_19945.
5. O-Phospho-L-homoserine => L-Threonine. O-Phospho-L-homoserine + H2O <=> L-Threonine + Orthophosphate (R01466, EC 4.2.3.1). Catalysed by threonine synthase: D0Z67_19940, D0Z67_12955.

## Ectoine biosynthesis, aspartate => ectoine (module M00033, complete in this genome)
1. L-Aspartate => 4-Phospho-L-aspartate. Reaction R00480 (D0Z67_15650), as in step 1 of module M00018.
2. 4-Phospho-L-aspartate => L-Aspartate 4-semialdehyde. Reaction R02291 (D0Z67_09610, D0Z67_15655), as in step 2 of module M00018.
3. L-Aspartate 4-semialdehyde => L-2,4-Diaminobutanoate. L-Glutamate + L-Aspartate 4-semialdehyde <=> 2-Oxoglutarate + L-2,4-Diaminobutanoate (R06977, EC 2.6.1.76). Catalysed by diaminobutyrate-2-oxoglutarate transaminase: D0Z67_22020, ectB (D0Z67_06285).
4. L-2,4-Diaminobutanoate => N(gamma)-Acetyldiaminobutyrate. L-2,4-Diaminobutanoate + Acetyl-CoA <=> N(gamma)-Acetyldiaminobutyrate + CoA (R06978, EC 2.3.1.178). Catalysed by L-2,4-diaminobutyric acid acetyltransferase: ectA (D0Z67_06280).
5. N(gamma)-Acetyldiaminobutyrate => Ectoine. N(gamma)-Acetyldiaminobutyrate <=> H2O + Ectoine (R06979, EC 4.2.1.108). Catalysed by L-ectoine synthase: D0Z67_06290.

## Serine biosynthesis, glycerate-3P => serine (module M00020, complete in this genome)
1. 3-Phospho-D-glycerate <=> 3-Phosphonooxypyruvate. 3-Phospho-D-glycerate + NAD+ <=> 3-Phosphonooxypyruvate + NADH + H+ (R01513, EC 1.1.1.95). Catalysed by D-3-phosphoglycerate dehydrogenase / 2-oxoglutarate reductase: D0Z67_20685.
2. 3-Phosphonooxypyruvate <=> O-Phospho-L-serine. O-Phospho-L-serine + 2-Oxoglutarate <=> 3-Phosphonooxypyruvate + L-Glutamate (R04173, EC 2.6.1.52). Catalysed by phosphoserine aminotransferase: serC (D0Z67_12685).
3. O-Phospho-L-serine => L-Serine. O-Phospho-L-serine + H2O <=> L-Serine + Orthophosphate (R00582, EC 3.1.3.3). Catalysed by phosphoserine phosphatase: serB (D0Z67_05935).

## Glycine cleavage system (module M00621, complete in this genome)
1. Glycine + Lipoylprotein <=> [Protein]-S8-aminomethyldihydrolipoyllysine + CO2 (R03425, EC 1.4.4.2). Catalysed by glycine cleavage system P protein (glycine dehydrogenase): gcvP (D0Z67_03770).
2. [Protein]-S8-aminomethyldihydrolipoyllysine + Tetrahydrofolate <=> Dihydrolipoylprotein + 5,10-Methylenetetrahydrofolate + Ammonia (R04125, EC 2.1.2.10). Catalysed by glycine cleavage system T protein (aminomethyltransferase): gcvT (D0Z67_20500).
3. Dihydrolipoylprotein => Lipoylprotein. Dihydrolipoylprotein + NAD+ <=> Lipoylprotein + NADH + H+ (R03815, EC 1.8.1.4). Catalysed by dihydrolipoyl dehydrogenase: lpdA (D0Z67_07760).
4. From the substrate of step 2: Glycine + Tetrahydrofolate => Ammonia + 5,10-Methylenetetrahydrofolate. Glycine + Tetrahydrofolate + NAD+ <=> 5,10-Methylenetetrahydrofolate + Ammonia + CO2 + NADH + H+ (R01221, EC 1.4.1.27). Catalysed by glycine cleavage system P protein (glycine dehydrogenase): gcvP; dihydrolipoyl dehydrogenase: lpdA; glycine cleavage system T protein (aminomethyltransferase): gcvT; glycine cleavage system H protein: gcvH (D0Z67_20495).

## Cysteine biosynthesis, homocysteine + serine => cysteine (module M00338, complete in this genome)
1. L-Serine + L-Homocysteine => L-Cystathionine. L-Serine + L-Homocysteine <=> L-Cystathionine + H2O (R01290, EC 4.2.1.22). Catalysed by cystathionine beta-synthase: D0Z67_11470.
2. L-Cystathionine <=> L-Cysteine. L-Cystathionine + H2O <=> L-Cysteine + Ammonia + 2-Oxobutanoate (R01001, EC 4.4.1.1). Catalysed by cystathionine gamma-lyase: D0Z67_14400.

## Betaine degradation, bacteria, betaine => pyruvate (module M00975, partly present)
1. Betaine => N,N-Dimethylglycine. Reaction R13016. No gene is listed for this step.
2. N,N-Dimethylglycine => Sarcosine. N,N-Dimethylglycine + Tetrahydrofolate + Oxygen <=> Sarcosine + 5,10-Methylenetetrahydrofolate + Hydrogen peroxide (R01564, EC 1.5.3.10). Catalysed by dimethylglycine oxidase: D0Z67_03935.
3. Sarcosine => Glycine. Sarcosine + H2O + Oxygen <=> Glycine + Formaldehyde + Hydrogen peroxide (R00610, EC 1.5.3.1). Catalysed by sarcosine oxidase: D0Z67_03940.
4. Glycine <=> L-Serine. 5,10-Methylenetetrahydrofolate + Glycine + H2O <=> Tetrahydrofolate + L-Serine (R00945, EC 2.1.2.1). Catalysed by glycine hydroxymethyltransferase: D0Z67_17875, D0Z67_19985, D0Z67_20490.
5. L-Serine => Pyruvate. L-Serine <=> Pyruvate + Ammonia (R00220, EC 4.3.1.17, 4.3.1.19). Catalysed by L-serine dehydratase: D0Z67_20485; threonine dehydratase: D0Z67_18420.

## Further reactions
Betaine aldehyde => Betaine. Betaine aldehyde + NAD+ + H2O <=> Betaine + NADH + 2 H+ (R02565, EC 1.2.1.8). Catalysed by betaine-aldehyde dehydrogenase: D0Z67_17825, D0Z67_21270, D0Z67_21330.
Betaine aldehyde => Betaine. Betaine aldehyde + NADP+ + H2O <=> Betaine + NADPH + 2 H+ (R02566, EC 1.2.1.8). Catalysed by betaine-aldehyde dehydrogenase: D0Z67_17825, D0Z67_21270, D0Z67_21330.
L-2,4-Diaminobutanoate => 1,3-Diaminopropane. L-2,4-Diaminobutanoate <=> 1,3-Diaminopropane + CO2 (R07650, EC 4.1.1.86). Catalysed by L-2,4-diaminobutyrate decarboxylase: D0Z67_06910, D0Z67_10255.
Ectoine => 5-Hydroxyectoine. Ectoine + 2-Oxoglutarate + Oxygen <=> 5-Hydroxyectoine + Succinate + CO2 (R08050, EC 1.14.11.55). Catalysed by ectoine hydroxylase: thpD (D0Z67_06295).
L-Threonine <=> Glycine. L-Threonine <=> Glycine + Acetaldehyde (R00751, EC 4.1.2.48). Catalysed by threonine aldolase: D0Z67_27215, D0Z67_02315.
Glycine <=> L-2-Amino-3-oxobutanoic acid. Acetyl-CoA + Glycine <=> CoA + L-2-Amino-3-oxobutanoic acid (R00371, EC 2.3.1.29). Catalysed by glycine C-acetyltransferase: D0Z67_25010.
Aminoacetone => Methylglyoxal. Aminoacetone + H2O + Oxygen <=> Methylglyoxal + Ammonia + Hydrogen peroxide (R02529, EC 1.4.3.21). Catalysed by primary-amine oxidase: D0Z67_02710.
Glycine => Guanidinoacetate. L-Arginine + Glycine <=> L-Ornithine + Guanidinoacetate (R00565, EC 2.1.4.1). Catalysed by glycine amidinotransferase: D0Z67_21815, D0Z67_21830.
Glycine => 5-Aminolevulinate. Succinyl-CoA + Glycine <=> 5-Aminolevulinate + CoA + CO2 (R00830, EC 2.3.1.37). Catalysed by 5-aminolevulinate synthase: hemA (D0Z67_22535).
Glycine <=> L-Allothreonine. L-Allothreonine <=> Glycine + Acetaldehyde (R06171, EC 4.1.2.48). Catalysed by threonine aldolase: D0Z67_27215, D0Z67_02315.
Glycine => N,N-Dimethylglycine. 2 S-Adenosyl-L-methionine + Glycine <=> 2 S-Adenosyl-L-homocysteine + N,N-Dimethylglycine (R10060, EC 2.1.1.156). Catalysed by glycine/sarcosine N-methyltransferase: D0Z67_23820.
L-Threonine => 2-Oxobutanoate. L-Threonine <=> 2-Oxobutanoate + Ammonia (R00996, EC 4.3.1.19). Catalysed by threonine dehydratase: D0Z67_18420.
L-Threonine => L-2-Amino-3-oxobutanoic acid. L-Threonine + NAD+ <=> L-2-Amino-3-oxobutanoic acid + NADH + H+ (R01465, EC 1.1.1.103). Catalysed by threonine 3-dehydrogenase: D0Z67_25005.
L-Serine => L-Cysteine. L-Serine + Hydrogen sulfide <=> L-Cysteine + H2O (R00891, EC 4.2.1.22). Catalysed by cystathionine beta-synthase: D0Z67_11470.
L-Serine => Phosphatidylserine. CDP-diacylglycerol + L-Serine <=> CMP + Phosphatidylserine (R01800, EC 2.7.8.8). Catalysed by CDP-diacylglycerol---serine O-phosphatidyltransferase: pssA (D0Z67_24025).
L-Serine => L-Tryptophan. L-Serine + Indoleglycerol phosphate <=> L-Tryptophan + D-Glyceraldehyde 3-phosphate + H2O (R02722, EC 4.2.1.20). Catalysed by tryptophan synthase alpha chain: D0Z67_07005; tryptophan synthase beta chain: trpB (D0Z67_07010).
D-Glycerate => 2-Phospho-D-glycerate. D-Glycerate + ATP <=> 2-Phospho-D-glycerate + ADP (R08572, EC 2.7.1.165). Catalysed by glycerate 2-kinase: D0Z67_24020.
2-Phospho-D-glycerate <=> 3-Phospho-D-glycerate (R01518, EC 5.4.2.11). Catalysed by 2,3-bisphosphoglycerate-dependent phosphoglycerate mutase: D0Z67_13245.

## Modules complete in this genome
Serine biosynthesis, glycerate-3P => serine (M00020)
Ectoine biosynthesis, aspartate => ectoine (M00033)
Cysteine biosynthesis, homocysteine + serine => cysteine (M00338)
Threonine biosynthesis, aspartate => homoserine => threonine (M00018)
Glycine cleavage system (M00621)
